Organism: Hoeflea phototrophica DFL-43. Proteins placed by automatic annotation (unreviewed entries).

Sub-pathway: UDP-N-acetyl-alpha-D-glucosamine from N-acetyl-alpha-D-glucosamine 1-phosphate
Step 1 of 1: UDP-N-acetylglucosamine diphosphorylase (EC 2.7.7.23); glucosamine-1-phosphate N-acetyltransferase (EC 2.3.1.157). Genes: glmU (HPDFL43_08084, A9D9A2)
  N-acetyl-alpha-D-glucosamine 1-phosphate + UTP + H(+) = UDP-N-acetyl-alpha-D-glucosamine + diphosphate [RHEA:13509]
  alpha-D-glucosamine 1-phosphate + acetyl-CoA = N-acetyl-alpha-D-glucosamine 1-phosphate + CoA + H(+) [RHEA:13725]

Pathway: UDP-N-acetyl-alpha-D-glucosamine biosynthesis (nucleotide-sugar biosynthesis) in Hoeflea phototrophica DFL-43.
